EMBL GEMs Chitinophaga rupis DSM 21039: Pyruvate metabolism
Organism: Chitinophaga rupis DSM 21039
7 reactions and 5 genes.
The model file names no subsystems; reactions are grouped by the subsystem or pathway that their identifiers have in BiGG, VMH, KEGG or MetaCyc, so a group may be only a fragment of its pathway.

- Acetate + ATP + Coenzyme A → Acetyl-CoA + AMP + Diphosphate in the cytosol. Acetyl-CoA synthetase (EC 6.2.1.1), encoded by WP_089907272.1.
- Acetol + H+ + Nicotinamide adenine dinucleotide phosphate - reduced → (S)-Propane-1,2-diol + Nicotinamide adenine dinucleotide phosphate in the cytosol. Aldose reductase (acetol), no gene assigned.
- Flavin adenine dinucleotide oxidized + L-Malate → Flavin adenine dinucleotide reduced + Oxaloacetate in the cytosol. (S)-Malate:(acceptor) oxidoreductase (EC 1.1.5.4), encoded by WP_089917786.1.
- Coenzyme A + 2 Flavodoxin semi oxidized + Pyruvate → Acetyl-CoA + CO2 + 2 Flavodoxin reduced + H+ in the cytosol. Pyruvate synthase, no gene assigned.
- H+ + H2O + 1.5 O2 + Phosphate + Pyruvate → Acetyl phosphate + CO2 + 2 Hydrogen peroxide in the cytosol. Pyruvate Oxidase (2), no gene assigned.
- Acetaldehyde + H+ + Nicotinamide adenine dinucleotide - reduced → Ethanol + Nicotinamide adenine dinucleotide in the cytosol. Alcohol dehydrogenase  reverse rxn  acetaldehyde   ethanol (EC 1.1.1.71), encoded by WP_089907005.1 or WP_089908929.1.
- Ethanol + Nicotinamide adenine dinucleotide ⇌ Acetaldehyde + H+ + Nicotinamide adenine dinucleotide - reduced in the cytosol. Alcohol dehydrogenase (ethanol) (EC 1.1.1.71), encoded by WP_089907005.1 or WP_089908929.1 or WP_089918481.1.